L-methionine biosynthesis via de novo pathway in Nilaparvata lugens

Class: Amino-acid biosynthesis. Proteins placed by automatic annotation (unreviewed entries).

Sub-pathway: L-homoserine from L-aspartate
Step 1 of 3: aspartate kinase (EC 2.7.2.4). Genes: A0A1S6KZF1
  L-aspartate + ATP = 4-phospho-L-aspartate + ADP [RHEA:23776]
